L-methionine biosynthesis via salvage pathway in Lentzea jiangxiensis

Class: Amino-acid biosynthesis. Proteins placed by automatic annotation (unreviewed entries).

Sub-pathway: L-methionine from S-methyl-5-thio-alpha-D-ribose 1-phosphate
Step 2 of 6: methylthioribulose 1-phosphate dehydratase (EC 4.2.1.109). Genes: mtnB (SAMN05421507_106147, A0A1H0R3T7)
  5-(methylsulfanyl)-D-ribulose 1-phosphate = 5-methylsulfanyl-2,3-dioxopentyl phosphate + H2O [RHEA:15549]
Step 3 of 6: acireductone synthase (EC 3.1.3.77). Genes: mtnC (SAMN05421507_106148, A0A1H0R3W6)
  5-methylsulfanyl-2,3-dioxopentyl phosphate + H2O = 1,2-dihydroxy-5-(methylsulfanyl)pent-1-en-3-one + phosphate [RHEA:21700]
Step 5 of 6: acireductone dioxygenase (Ni(2+)-requiring) (EC 1.13.11.53); acireductone dioxygenase (Fe(2+)-requiring) (EC 1.13.11.54). Genes: mtnD (SAMN05421507_106146, A0A1H0R3Q4)
  1,2-dihydroxy-5-(methylsulfanyl)pent-1-en-3-one + O2 = 3-(methylsulfanyl)propanoate + CO + formate + 2 H(+) [RHEA:14161]
  1,2-dihydroxy-5-(methylsulfanyl)pent-1-en-3-one + O2 = 4-methylsulfanyl-2-oxobutanoate + formate + 2 H(+) [RHEA:24504]
